Methylglyoxal degradation in Sulfitobacter undariae

Class: Secondary metabolite metabolism. Proteins placed by automatic annotation (unreviewed entries).

Sub-pathway: (R)-lactate from methylglyoxal
Step 2 of 2: hydroxyacylglutathione hydrolase (EC 3.1.2.6). Genes: gloB (GGR95_000870, A0A7W6GZQ9)
  an S-(2-hydroxyacyl)glutathione + H2O = a 2-hydroxy carboxylate + glutathione + H(+) [RHEA:21864]
